Glutathione metabolism in Lichenibacterium minor

Class: Sulfur metabolism. Proteins placed by automatic annotation (unreviewed entries).

Member: gamma-glutamyltransferase (EC 2.3.2.2); glutathione gamma-glutamate hydrolase (EC 3.4.19.13). Genes: ggt (D3273_08905, A0A4Q2U9B0)
  an N-terminal (5-L-glutamyl)-[peptide] + an alpha-amino acid = 5-L-glutamyl amino acid + an N-terminal L-alpha-aminoacyl-[peptide] [RHEA:23904]
  glutathione + H2O = L-cysteinylglycine + L-glutamate [RHEA:28807]
  an S-substituted glutathione + H2O = an S-substituted L-cysteinylglycine + L-glutamate [RHEA:59468]
